Lipopolysaccharide biosynthesis - Paramagnetospirillum magneticum
KEGG pathway mag00540
Organism: Paramagnetospirillum magneticum (Prokaryotes > Bacteria > Alphaproteobacteria > Paramagnetospirillum)
Projected from a reference pathway through KEGG orthologs, so not all of it need apply to this organism.
Class: Metabolism > Glycan biosynthesis and metabolism

[KDO2-lipid A biosynthesis, Raetz pathway, LpxL-LpxM type (module M00060, partly present)]
(1) UDP-N-acetyl-alpha-D-glucosamine => UDP-3-O-(3-hydroxytetradecanoyl)-N-acetylglucosamine. (3R)-3-Hydroxytetradecanoyl-[acyl-carrier protein] + UDP-N-acetyl-alpha-D-glucosamine <=> Acyl-carrier protein + UDP-3-O-(3-hydroxytetradecanoyl)-N-acetylglucosamine (R04567, EC 2.3.1.129). Catalysed by UDP-N-acetylglucosamine acyltransferase: amb2486.
(2) UDP-3-O-(3-hydroxytetradecanoyl)-N-acetylglucosamine => UDP-3-O-(3-hydroxytetradecanoyl)-D-glucosamine. UDP-3-O-(3-hydroxytetradecanoyl)-N-acetylglucosamine + H2O <=> UDP-3-O-(3-hydroxytetradecanoyl)-D-glucosamine + Acetate (R04587, EC 3.5.1.108). Catalysed by UDP-3-O-[3-hydroxymyristoyl] N-acetylglucosamine deacetylase: amb3855.
(3) UDP-3-O-(3-hydroxytetradecanoyl)-D-glucosamine => UDP-2,3-bis(3-hydroxytetradecanoyl)glucosamine. UDP-3-O-(3-hydroxytetradecanoyl)-D-glucosamine + (3R)-3-Hydroxytetradecanoyl-[acyl-carrier protein] <=> UDP-2,3-bis(3-hydroxytetradecanoyl)glucosamine + Acyl-carrier protein (R04550, EC 2.3.1.191). Catalysed by UDP-3-O-[3-hydroxymyristoyl] glucosamine N-acyltransferase: amb2488.
(4) UDP-2,3-bis(3-hydroxytetradecanoyl)glucosamine => Lipid X. UDP-2,3-bis(3-hydroxytetradecanoyl)glucosamine + H2O <=> UMP + Lipid X (R04549, EC 3.6.1.54). Catalysed by UDP-2,3-diacylglucosamine hydrolase: amb2485.
(5) UDP-2,3-bis(3-hydroxytetradecanoyl)glucosamine + Lipid X => Lipid A disaccharide. UDP-2,3-bis(3-hydroxytetradecanoyl)glucosamine + Lipid X <=> UDP + Lipid A disaccharide (R04606, EC 2.4.1.182). Catalysed by lipid-A-disaccharide synthase: amb2484.
(6) Lipid A disaccharide => 2,3,2'3'-Tetrakis(3-hydroxytetradecanoyl)-D-glucosaminyl-1,6-beta-D-glucosamine 1,4'-bisphosphate. ATP + Lipid A disaccharide <=> ADP + 2,3,2'3'-Tetrakis(3-hydroxytetradecanoyl)-D-glucosaminyl-1,6-beta-D-glucosamine 1,4'-bisphosphate (R04657, EC 2.7.1.130). Catalysed by tetraacyldisaccharide 4'-kinase: amb4093.
(7) 2,3,2'3'-Tetrakis(3-hydroxytetradecanoyl)-D-glucosaminyl-1,6-beta-D-glucosamine 1,4'-bisphosphate => 3-Deoxy-D-manno-octulosonyl-lipid IV(A). 2,3,2'3'-Tetrakis(3-hydroxytetradecanoyl)-D-glucosaminyl-1,6-beta-D-glucosamine 1,4'-bisphosphate + CMP-3-deoxy-D-manno-octulosonate <=> 3-Deoxy-D-manno-octulosonyl-lipid IV(A) + CMP (R04658, EC 2.4.99.12). Catalysed by 3-deoxy-D-manno-octulosonic-acid transferase: amb4092.
(8) 3-Deoxy-D-manno-octulosonyl-lipid IV(A) => KDO2-lipid IVA. 3-Deoxy-D-manno-octulosonyl-lipid IV(A) + CMP-3-deoxy-D-manno-octulosonate <=> KDO2-lipid IVA + CMP (R05074, EC 2.4.99.13). Catalysed by 3-deoxy-D-manno-octulosonic-acid transferase: amb4092.
(9) KDO2-lipid IVA => Lauroyl-KDO2-lipid IV(A). Dodecanoyl-[acyl-carrier protein] + KDO2-lipid IVA <=> Lauroyl-KDO2-lipid IV(A) + Acyl-carrier protein (R05146, EC 2.3.1.241). Catalysed by Kdo2-lipid IVA lauroyltransferase/acyltransferase: amb4094.
(10) Lauroyl-KDO2-lipid IV(A) => KDO2-lipid A. Reaction R05075. No gene is listed for this step.

[Further reactions]
- Octadecanoyl-[acyl-carrier protein] + H. pylori KDO2-lipid IVA <=> Stearoyl-KDO2-lipid IVA + Acyl-carrier protein (R12193, EC 2.3.1.-). Catalysed by Kdo2-lipid IVA lauroyltransferase/acyltransferase: amb4094.
- 3-Deoxy-D-manno-octulosonyl-lipid IV(A) + CMP-3-deoxy-D-manno-octulosonate <=> Di[3-deoxy-D-manno-octulosonyl]-lipid IV(A) + CMP (R06285, EC 2.4.99.13). Catalysed by 3-deoxy-D-manno-octulosonic-acid transferase: amb4092.
